Pathway: Peroxisome - Virgibacillus pantothenticus
KEGG pathway vpt04146
Organism: Virgibacillus pantothenticus (Prokaryotes > Bacteria > Bacilli > Virgibacillus)
Projected from a reference pathway through KEGG orthologs, so not all of it need apply to this organism.
Class: Cellular Processes > Transport and catabolism

Genes
KBP50_04950: fatty acid--CoA ligase family protein [K01897; EC 6.2.1.3]
KBP50_06480: long-chain-fatty-acid--CoA ligase [K01897; EC 6.2.1.3]
mvk (KBP50_01695): mevalonate kinase [K00869; EC 2.7.1.36]
icd (KBP50_06270): NADP-dependent isocitrate dehydrogenase [K00031; EC 1.1.1.42]
KBP50_04300: hydroxymethylglutaryl-CoA lyase [K01640; EC 4.1.3.4]
KBP50_18825: catalase [K03781; EC 1.11.1.6]
KBP50_20505: catalase [K03781; EC 1.11.1.6]
KBP50_05645: superoxide dismutase family protein [K04565; EC 1.15.1.1]
KBP50_20400: superoxide dismutase family protein [K04565; EC 1.15.1.1]
KBP50_07895: superoxide dismutase [K04564; EC 1.15.1.1]
KBP50_08435: superoxide dismutase [K04564; EC 1.15.1.1]
